Glycine biosynthesis in Haloglomus irregulare

Class: Amino-acid biosynthesis. Proteins placed by automatic annotation (unreviewed entries).

Sub-pathway: glycine from L-serine
Step 1 of 1: glycine hydroxymethyltransferase (EC 2.1.2.1). Genes: glyA (DP107_05740, A0A554ND89)
  (6R)-5,10-methylene-5,6,7,8-tetrahydrofolate + glycine + H2O = (6S)-5,6,7,8-tetrahydrofolate + L-serine [RHEA:15481]
